One subsystem of EMBL GEMs Desulfurobacterium thermolithotrophum DSM 11699, a genome-scale metabolic model of Desulfurobacterium thermolithotrophum DSM 11699: 4 reactions and 4 genes.
The model file names no subsystems; reactions are grouped by the subsystem or pathway that their identifiers have in BiGG, VMH, KEGG or MetaCyc, so a group may be only a fragment of its pathway.

1. Adenosylhomocysteinase, EC 3.3.1.1
   S-Adenosyl-L-homocysteine + H2O <-> Adenosine + L-Homocysteine  (cytosol)
   Genes: WP_013638693.1

2. Methionine synthase, EC 2.1.1.13
   5-Methyltetrahydrofolate + L-Homocysteine -> H+ + L-Methionine + 5,6,7,8-Tetrahydrofolate  (cytosol)
   Genes: WP_013637869.1 or WP_052296573.1

3. Methionine adenosyltransferase, EC 2.5.1.6
   ATP + H2O + L-Methionine -> S-Adenosyl-L-methionine + Phosphate + Diphosphate  (cytosol)
   Genes: WP_013638398.1

4. Cytosine 5 methyltransferase, EC 2.1.1.37
   S-Adenosyl-L-methionine + Cytosine <-> S-Adenosyl-L-homocysteine + H+ + 5-Methylcytosine  (cytosol)

Genes: WP_013638693.1, WP_013638398.1, WP_013637869.1, WP_052296573.1

Subsystem: Methionine Metabolism